Coenzyme A biosynthesis in Rossellomorea marisflavi

Class: Cofactor biosynthesis. Proteins placed by automatic annotation (unreviewed entries).

Sub-pathway: CoA from (R)-pantothenate
Step 1 of 5: pantothenate kinase (EC 2.7.1.33). Genes: coaX (AF331_21465, A0A0M0FZ84)
  (R)-pantothenate + ATP = (R)-4'-phosphopantothenate + ADP + H(+) [RHEA:16373]
Step 3 of 5: phosphopantothenoylcysteine decarboxylase (EC 4.1.1.36); phosphopantothenate--cysteine ligase (CTP) (EC 6.3.2.5). Genes: coaBC (AF331_06785, A0A0M0GRR0)
  N-[(R)-4-phosphopantothenoyl]-L-cysteine + H(+) = (R)-4'-phosphopantetheine + CO2 [RHEA:16793]
  (R)-4'-phosphopantothenate + L-cysteine + CTP = N-[(R)-4-phosphopantothenoyl]-L-cysteine + CMP + diphosphate + H(+) [RHEA:19397]
Step 4 of 5: pantetheine-phosphate adenylyltransferase (EC 2.7.7.3). Genes: coaD (AF331_07090, A0A0M0GRZ2)
  (R)-4'-phosphopantetheine + ATP + H(+) = 3'-dephospho-CoA + diphosphate [RHEA:19801]
Step 5 of 5: dephospho-CoA kinase (EC 2.7.1.24). Genes: coaE (AF331_00900, A0A0M0GT22)
  3'-dephospho-CoA + ATP = ADP + CoA + H(+) [RHEA:18245]
